Organism: Cardamine hirsuta
Source: MapMan bin assignment (PLAZA 5.0)

Genes assigned to this bin (2):
- CARHR265490
- CARHR172460

MapMan bin: Protein biosynthesis > aminoacyl-tRNA synthetase activities > proline-tRNA ligase
Identifier: 17.2.17
Parent bin: Protein biosynthesis > aminoacyl-tRNA synthetase activities
